Escherichia coli STEC313

Carbohydrate-active enzymes of this genome, by CAZy family (locus or protein name [GenBank protein]).
Taxonomy ID: 562
Lineage: cellular organisms; Bacteria; Pseudomonadati; Pseudomonadota; Gammaproteobacteria; Enterobacterales; Enterobacteriaceae; Escherichia
Glycoside Hydrolases (GH) in 45 proteins; GlycosylTransferases (GT) in 39 proteins; Carbohydrate Esterases (CE) in 6 proteins; Carbohydrate-Binding Modules (CBM) in 8 proteins

GH1
  FNE82_05680 [QHR30349.1]
  FNE82_21220 [QHR33134.1]
  FNE82_04610 [QHR30162.1]
  FNE82_25240 [QHR33845.1]
GH2
  FNE82_03285 (EbgA) [QHR29924.1]
  FNE82_14975 [QHR31997.1]
  FNE82_21810 (UidA) [QHR33234.1]
GH3
  FNE82_19250 (NagZ) [QHR32778.1]
  FNE82_08660 (BglX) [QHR30889.1]
GH4
  FNE82_22425 [QHR33345.1]
  FNE82_10785 (MelA) [QHR31257.1]
GH8
  FNE82_00950 (BcsZ) [QHR29484.1]
GH13
  FNE82_00710 (MalS) [QHR29444.1]
  FNE82_12320 (TreC) [QHR31529.1]
  FNE82_09825 (AmyA) [QHR31085.1]
  FNE82_20225 [QHR32951.1]
GH23
  FNE82_13145 (SltY) [QHR31665.1]
  FNE82_19590 (EmtA) [QHR32842.1]
  FNE82_06575 (MltF) [QHR30505.1]
  FNE82_04220 (MltC) [QHR33898.1]
GH23+CBM50+CBM50
  FNE82_14350 (MltD) [QHR31884.1]
GH24
  FNE82_21460 [QHR33175.1]
  FNE82_17190 [QHR32397.1]
GH25
  FNE82_08810 [QHR30918.1]
GH31
  FNE82_00245 (YicI) [QHR29356.1]
  FNE82_24420 (YihQ) [QHR33700.1]
GH32
  FNE82_07515 [QHR30677.1]
GH37
  FNE82_01010 (TreF) [QHR29496.1]
  FNE82_19610 [QHR32846.1]
GH38
  FNE82_16795 (MngB) [QHR32331.1]
GH63
  FNE82_03265 [QHR29920.1]
GH73
  FNE82_19125 (FlgJ) [QHR32753.1]
GH77
  FNE82_01685 (MalQ) [QHR29621.1]
GH102
  FNE82_05125 (MltA) [QHR30247.1]
GH103
  FNE82_05755 (MltB) [QHR30364.1]
GH186
  FNE82_18965 (MdoG) [QHR34034.1]
  FNE82_20625 [QHR33029.1]
GHnc
  FNE82_04905 [QHR30210.1]
  FNE82_00715 [QHR29445.1]
  FNE82_25635 [QHR34137.1]
  FNE82_19200 (YceG) [QHR32768.1]
GT1
  FNE82_11005 [QHR31299.1]
GT2
  FNE82_09150 [QHR30981.1]
  FNE82_09020 (WcaA) [QHR30957.1]
  FNE82_00440 (WaaH) [QHR29394.1]
  FNE82_18970 (MdoH) [QHR32723.1]
  FNE82_15055 [QHR32011.1]
  FNE82_07980 (ArnC) [QHR30768.1]
  FNE82_09040 (WcaE) [QHR30961.1]
  FNE82_18830 (PgaC) [QHR32702.1]
GT4
  FNE82_00400 [QHR29386.1]
  FNE82_09065 (WcaI) [QHR30966.1]
  FNE82_09155 [QHR30982.1]
  FNE82_00375 [QHR29381.1]
  FNE82_09095 (WcaL) [QHR30971.1]
GT5
  FNE82_01610 (GlgA) [QHR29608.1]
GT8
  FNE82_00395 [QHR29385.1]
  FNE82_00385 (WaaO) [QHR29383.1]
GT9
  FNE82_00415 (RfaF) [QHR29389.1]
  FNE82_00370 (RfaQ) [QHR29380.1]
  FNE82_00410 (RfaC) [QHR29388.1]
GT19
  FNE82_14190 (LpxB) [QHR31858.1]
GT20
  FNE82_09985 (OtsA) [QHR31111.1]
GT26
  FNE82_24855 (RffM) [QHR33776.1]
GT28
  FNE82_13650 (MurG) [QHR31759.1]
GT30
  FNE82_00365 [QHR29379.1]
GT35
  FNE82_01680 (MalP) [QHR29620.1]
  FNE82_01615 [QHR29609.1]
GT51
  FNE82_01785 (MrcA) [QHR29641.1]
  FNE82_02600 (MtgA) [QHR29794.1]
  FNE82_06770 (PbpC) [QHR30543.1]
  FNE82_14030 (MrcB) [QHR31828.1]
GT56
  FNE82_24865 (RffT) [QHR33778.1]
GT83
  FNE82_07965 (ArnT) [QHR30765.1]
GT119
  FNE82_16320 (MrdB) [QHR32249.1]
  FNE82_13645 (FtsW) [QHR31758.1]
GT120
  FNE82_24860 (WzyE) [QHR33777.1]
GT121
  FNE82_00405 (RfaL) [QHR29387.1]
GTnc
  FNE82_15940 (NrfB) [QHR32177.1]
  FNE82_09030 (WcaC) [QHR30959.1]
CE4+GH153
  FNE82_18835 (PgaB) [QHR32703.1]
CE8
  FNE82_16995 [QHR32363.1]
CE9
  FNE82_02970 (NagA) [QHR29864.1]
  FNE82_16520 (NagA) [QHR32281.1]
CE11
  FNE82_13680 (LpxC) [QHR31765.1]
CEnc
  FNE82_12795 [QHR33986.1]
CBM34+GH13
  FNE82_15240 (MalZ) [QHR32045.1]
CBM48+GH13
  FNE82_01595 (GlgB) [QHR29605.1]
  FNE82_01600 (GlgX) [QHR29606.1]
CBM50
  FNE82_04795 [QHR30196.1]
  FNE82_23050 (MepM) [QHR33464.1]
  FNE82_05935 (KbP) [QHR30395.1]
  FNE82_05510 (NlpD) [QHR30319.1]